Secondary metabolism

Organism: Hordeum vulgare
Source: Plant Reactome R-HVU-2744344; GO: secondary metabolite biosynthetic process (GO:0044550)

Inferred computationally, by protein orthology, from the curated rice pathway; names of forms and residue numbers follow that pathway's proteins.

Part of: Metabolism and regulation
Child pathways:
- 13-LOX and 13-HPL pathway
- Anthocyanin biosynthesis (delphinidin 3-O-glucoside)
- Anthocyanin biosynthesis (pelargonidin 3-O-glucoside, cyanidin 3-O-glucoside)
- Carotenoid biosynthesis
- Coumarin biosynthesis (via 2-coumarate)
- Divinyl ether biosynthesis II (13-LOX)
- Ent-kaurene biosynthesis
- Flavonoid biosynthesis
- Galactosylcyclitol biosynthesis
- Gentiodelphin biosynthesis
- Geranylgeranyldiphosphate biosynthesis II (plastidic)
- Hydroxycinnamic acid serotonin amides biosynthesis
- Kievitone biosynthesis
- Leucodelphinidin biosynthesis
- Leucopelargonidin and leucocyanidin biosynthesis
- Linear furanocoumarin biosynthesis
- Lycopene catabolism
- Maackiain biosynthesis
- Medicarpin biosynthesis
- Mevalonate pathway
- Momilactone biosynthesis
- Monoterpene biosynthesis
- Myo-inositol biosynthesis
- Oleoresin monoterpene volatiles biosynthesis
- Phenylpropanoid biosynthesis, initial reactions
- Phenylpropanoid biosynthesis
- Phytic acid biosynthesis
- Phytyl-PP biosynthesis
- Pinobanksin biosynthesis
- Polyisoprenoid biosynthesis
- Resveratrol biosynthesis
- Salicylate biosynthesis
- Secologanin and strictosidine biosynthesis
- Sterol biosynthesis
- Suberin biosynthesis
- Tricin biosynthesis
- UDP-N-acetylgalactosamine biosynthesis
- Wighteone and luteone biosynthesis

Genes (sub-pathways included) (153): HORVU.MOREX.r3.2HG0100130, HORVU.MOREX.r3.2HG0137310, HORVU.MOREX.r3.2HG0137360, HORVU.MOREX.r3.2HG0201360, HORVU.MOREX.r3.2HG0205290, HORVU.MOREX.r3.2HG0217860, HORVU.MOREX.r3.3HG0291730, HORVU.MOREX.r3.3HG0305070, HORVU.MOREX.r3.3HG0322770, HORVU.MOREX.r3.4HG0356370, HORVU.MOREX.r3.4HG0394560, HORVU.MOREX.r3.4HG0413410, HORVU.MOREX.r3.4HG0418140, HORVU.MOREX.r3.5HG0427880, HORVU.MOREX.r3.5HG0485940, HORVU.MOREX.r3.5HG0488920, HORVU.MOREX.r3.5HG0499370, HORVU.MOREX.r3.5HG0509790, HORVU.MOREX.r3.6HG0565410, HORVU.MOREX.r3.7HG0643080, HORVU.MOREX.r3.7HG0657290, HORVU.MOREX.r3.7HG0751260, LOC123395230, LOC123395340, LOC123395371, LOC123395558, LOC123395659, LOC123395664, LOC123395677, LOC123395782, LOC123397496, LOC123398126, LOC123398903, LOC123399213, LOC123399381, LOC123399477, LOC123399885, LOC123399966, LOC123401293, LOC123401350, LOC123401542, LOC123401613, LOC123401702, LOC123401735, LOC123401798, LOC123402219, LOC123402226, LOC123402283, LOC123403301, LOC123403342, LOC123403961, LOC123404754, LOC123405419, LOC123405563, LOC123405779, LOC123406258, LOC123407209, LOC123407244, LOC123408513, LOC123408561, LOC123409977, LOC123410001, LOC123410068, LOC123410164, LOC123410184, LOC123410558, LOC123410642, LOC123410774, LOC123410936, LOC123410988, LOC123411219, LOC123411259, LOC123411420, LOC123411584, LOC123412543, LOC123412549, LOC123412610, LOC123412624, LOC123413225, LOC123413261, LOC123416678, LOC123420058, LOC123420070, LOC123421981, LOC123424400, LOC123425108, LOC123425330, LOC123425614, LOC123425618, LOC123425729, LOC123425773, LOC123425793, LOC123425948, LOC123425989, LOC123426366, LOC123426505, LOC123426843, LOC123427038, LOC123427147, LOC123427251, LOC123427252, LOC123427253, LOC123428233, LOC123428315, LOC123429115, LOC123429122, LOC123429362, LOC123431051, LOC123431053, LOC123431112, LOC123436322, LOC123438203, LOC123439087, LOC123439223, LOC123439232, LOC123440306, LOC123440596, LOC123440599, LOC123441011, LOC123441095, LOC123442359, LOC123442440, LOC123442723, LOC123442790, LOC123442962, LOC123442975, LOC123443044, LOC123443953, LOC123444218, LOC123444277, LOC123444351, LOC123444952, LOC123445490, LOC123445736, LOC123446670, LOC123446710, LOC123447344, LOC123447636, LOC123448435, LOC123449453, LOC123449608, LOC123449744, LOC123449831, LOC123449848, LOC123450947, LOC123451037, LOC123451499, LOC123451941, LOC123452253, LOC123452736, LOC123452848, LOC123453018, LOC123453162